Thiamine diphosphate biosynthesis in Sphingobium algorifonticola

Class: Cofactor biosynthesis. Proteins placed by automatic annotation (unreviewed entries).

Sub-pathway: thiamine phosphate from 4-amino-2-methyl-5-diphosphomethylpyrimidine and 4-methyl-5-(2-phosphoethyl)-thiazole
Step 1 of 1: thiamine phosphate synthase (EC 2.5.1.3). Genes: thiE (ENE74_10730, A0A437J6Z5)
  2-[(2R,5Z)-2-carboxy-4-methylthiazol-5(2H)-ylidene]ethyl phosphate + 4-amino-2-methyl-5-(diphosphooxymethyl)pyrimidine + 2 H(+) = thiamine phosphate + CO2 + diphosphate [RHEA:47844]
  2-(2-carboxy-4-methylthiazol-5-yl)ethyl phosphate + 4-amino-2-methyl-5-(diphosphooxymethyl)pyrimidine + 2 H(+) = thiamine phosphate + CO2 + diphosphate [RHEA:47848]
  4-methyl-5-(2-phosphooxyethyl)-thiazole + 4-amino-2-methyl-5-(diphosphooxymethyl)pyrimidine + H(+) = thiamine phosphate + diphosphate [RHEA:22328]

Sub-pathway: thiamine diphosphate from thiamine phosphate
Step 1 of 1: thiamine-phosphate kinase (EC 2.7.4.16). Genes: thiL (ENE74_07445, A0A437J9J0)
  thiamine phosphate + ATP = thiamine diphosphate + ADP [RHEA:15913]

Not placed at a step:
Member: phosphomethylpyrimidine synthase (EC 4.1.99.17). Genes: thiC (ENE74_07750, A0A437J9E3)
  5-amino-1-(5-phospho-beta-D-ribosyl)imidazole + S-adenosyl-L-methionine = 4-amino-2-methyl-5-(phosphooxymethyl)pyrimidine + CO + 5'-deoxyadenosine + formate + L-methionine + 3 H(+) [RHEA:24840]
Member: thiazole synthase (EC 2.8.1.10). Genes: thiS (ENE74_12635, A0A437J5H6)
  [ThiS sulfur-carrier protein]-C-terminal-Gly-aminoethanethioate + 2-iminoacetate + 1-deoxy-D-xylulose 5-phosphate = [ThiS sulfur-carrier protein]-C-terminal Gly-Gly + 2-[(2R,5Z)-2-carboxy-4-methylthiazol-5(2H)-ylidene]ethyl phosphate + 2 H2O + H(+) [RHEA:26297]
Other members. Genes: thiD (ENE74_13950, A0A437J4Y6)
